# Toluene degradation - Mixta calida
KEGG pathway pcd00623
Organism: Mixta calida (Prokaryotes > Bacteria > Enterobacteria > Mixta)
Projected from a reference pathway through KEGG orthologs, so not all of it need apply to this organism.
Class: Metabolism > Xenobiotics biodegradation and metabolism

Reactions
* 3-Chloro-2-methyldienelactone => 3-Chloro-2-methylmaleylacetate. 3-Chloro-2-methyldienelactone + H2O <=> 3-Chloro-2-methylmaleylacetate (R09220, EC 3.1.1.45). Catalysed by carboxymethylenebutenolidase: C2E16_18780, C2E16_19550.
* 2-Chloro-5-methyl-cis-dienelactone => 2-Chloro-5-methylmaleylacetate. 2-Chloro-5-methyl-cis-dienelactone + H2O <=> 2-Chloro-5-methylmaleylacetate (R09222, EC 3.1.1.45). Catalysed by carboxymethylenebutenolidase: C2E16_18780, C2E16_19550.
